A KEGG organism pathway
Organism: Sulfurimonas aquatica (Prokaryotes > Bacteria > Campylobacterota > Sulfurimonas)
The steps and any description are KEGG's general ones. This genome's genes are matched to them by orthology.

## Reaction sequence 1 (genes listed for only part of it)
1. Pyruvate => (R)-2-Methylmalate. Reaction R07399. No gene is listed for this step.
2. (R)-2-Methylmalate <=> 2-Methylmaleate. (R)-2-Methylmalate <=> 2-Methylmaleate + H2O (R03896, EC 4.2.1.35). Catalysed by 3-isopropylmalate/(R)-2-methylmalate dehydratase large subunit: GJV85_12735; 3-isopropylmalate/(R)-2-methylmalate dehydratase small subunit: GJV85_06270.
3. 2-Methylmaleate <=> D-erythro-3-Methylmalate. 2-Methylmaleate + H2O <=> D-erythro-3-Methylmalate (R03898, EC 4.2.1.35). Catalysed by 3-isopropylmalate/(R)-2-methylmalate dehydratase large subunit: GJV85_12735; 3-isopropylmalate/(R)-2-methylmalate dehydratase small subunit: GJV85_06270.
4. D-erythro-3-Methylmalate <=> 2-Oxobutanoate. 2-Oxobutanoate + CO2 + NADH + H+ <=> D-erythro-3-Methylmalate + NAD+ (R00994, EC 1.1.1.85). Catalysed by 3-isopropylmalate dehydrogenase: leuB (GJV85_06275).

## Further reactions
  Pyruvate => (S)-2-Acetolactate. (S)-2-Acetolactate + CO2 <=> 2 Pyruvate (R00226, EC 2.2.1.6). Catalysed by acetolactate synthase I/II/III large subunit: GJV85_06875; acetolactate synthase I/III small subunit: ilvN (GJV85_06870).
  Itaconate <=> Itaconyl-CoA. ATP + Itaconate + CoA <=> ADP + Orthophosphate + Itaconyl-CoA (R02404, EC 6.2.1.5). Catalysed by succinyl-CoA synthetase alpha subunit: sucD (GJV85_06675); succinyl-CoA synthetase beta subunit: sucC (GJV85_06680).

## Compounds on the reference map, across all species
Pyruvate; Acetyl-CoA; L-Glutamate; 2-Oxoglutarate; Acetate; Glyoxylate; Propanoyl-CoA; 2-Oxobutanoate; cis-Aconitate; Itaconate; Itaconyl-CoA; 4-Methylene-L-glutamate; (R)-Acetoin; (3S)-Citramalyl-CoA; 4-Methylene-L-glutamine; Mesaconate; 2-Methylmaleate; trans-Aconitate; (R)-2-Methylmalate; (S)-2-Methylmalate; 2-Hydroxyglutarate; Propanoyl phosphate; L-threo-3-Methylaspartate; (S)-2-Acetolactate; L-erythro-3-Methylmalyl-CoA; 2-Methylfumaryl-CoA; L-threo-3-Methylmalate; Methyloxaloacetate; D-threo-3-Methylmalate; D-erythro-3-Methylmalate; Parapyruvate; 4-Hydroxy-4-methylglutamate; 4-Methylene-2-oxoglutarate; 4-Methyl-L-glutamate; 2-Hydroxyparaconate

The pathway described above: C5-Branched dibasic acid metabolism - Sulfurimonas aquatica
KEGG pathway saqt00660
Class: Metabolism > Carbohydrate metabolism

## Related pathways
  Glycolysis / Gluconeogenesis; Citrate cycle (TCA cycle); Alanine, aspartate and glutamate metabolism; Valine, leucine and isoleucine biosynthesis; Pyruvate metabolism; Propanoate metabolism; Nicotinate and nicotinamide metabolism
